Organism: Aegotheles bennettii. Proteins placed by automatic annotation (unreviewed entries).

Member: L-serine-phosphatidylethanolamine phosphatidyltransferase (EC 2.7.8.29). Genes: Ptdss1_1 (AEGBEN_R06607, A0A7K6U7A5)
  a 1,2-diacyl-sn-glycero-3-phosphoethanolamine + L-serine = a 1,2-diacyl-sn-glycero-3-phospho-L-serine + ethanolamine [RHEA:27606]
  1-(1Z-octadecenyl)-2-(4Z,7Z,10Z,13Z,16Z,19Z-docosahexaenoyl)-sn-glycero-3-phosphoethanolamine + L-serine = 1-(1Z-octadecenyl)-2-(4Z,7Z,10Z,13Z,16Z,19Z-docosahexaenoyl)-sn-glycero-3-phospho-L-serine + ethanolamine [RHEA:41496]
  1-(1Z-octadecenyl)-2-(5Z,8Z,11Z,14Z- eicosatetraenoyl)-sn-glycero-3-phosphoethanolamine + L-serine = 1-(1Z-octadecenyl)-2-(5Z,8Z,11Z,14Z-eicosatetraenoyl)-sn-glycero-3-phospho-L-serine + ethanolamine [RHEA:41604]
  1-hexadecanoyl-2-(4Z,7Z,10Z,13Z,16Z,19Z-docosahexaenoyl)-sn-glycero-3-phosphoethanolamine + L-serine = 1-hexadecanoyl-2-(4Z,7Z,10Z,13Z,16Z,19Z-docosahexaenoyl)-sn-glycero-3-phosphoserine + ethanolamine [RHEA:41488]
  1-octadecanoyl-2-(5Z,8Z,11Z,14Z)-eicosatetraenoyl-sn-glycero-3-phosphoethanolamine + L-serine = 1-octadecanoyl-2-(5Z,8Z,11Z,14Z)-eicosatetraenoyl-sn-glycero-3-phosphoserine + ethanolamine [RHEA:41500]
  1-hexadecanoyl-2-(9Z-octadecenoyl)-sn-glycero-3-phosphoethanolamine + L-serine = 1-hexadecanoyl-2-(9Z-octadecenoyl)-sn-glycero-3-phospho-L-serine + ethanolamine [RHEA:41484]
  1-octadecanoyl-2-(4Z,7Z,10Z,13Z,16Z,19Z-docosahexaenoyl)-sn-glycero-3-phosphoethanolamine + L-serine = 1-octadecanoyl-2-(4Z,7Z,10Z,13Z,16Z,19Z-docosahexaenoyl)-sn-glycero-3-phosphoserine + ethanolamine [RHEA:41492]
  1-(1Z-octadecenyl)-2-(9Z-octadecenoyl)-sn-glycero-3-phosphoethanolamine + L-serine = 1-(1Z-octadecenyl)-2-(9Z-octadecenoyl)-sn-glycero-3-phospho-L-serine + ethanolamine [RHEA:41600]
  1-octadecanoyl-2-(9Z-octadecenoyl)-sn-glycero-3-phosphoethanolamine + L-serine = 1-octadecanoyl-2-(9Z-octadecenoyl)-sn-glycero-3-phospho-L-serine + ethanolamine [RHEA:40795]
Member: L-serine-phosphatidylethanolamine phosphatidyltransferase (EC 2.7.8.29). Genes: Ptdss1_0 (AEGBEN_R08097, A0A7K6U2K0)
  a 1,2-diacyl-sn-glycero-3-phosphoethanolamine + L-serine = a 1,2-diacyl-sn-glycero-3-phospho-L-serine + ethanolamine [RHEA:27606]
  a 1,2-diacyl-sn-glycero-3-phosphocholine + L-serine = a 1,2-diacyl-sn-glycero-3-phospho-L-serine + choline [RHEA:45088]

Pathway: phosphatidylserine biosynthesis (phospholipid metabolism) in Aegotheles bennettii.
